Organism: Haloarcula salinisoli. Proteins placed by automatic annotation (unreviewed entries).

Sub-pathway: sirohydrochlorin from precorrin-2
Step 1 of 1: precorrin-2 dehydrogenase (EC 1.3.1.76). Genes: EGD98_15340 (A0A8J7YKL2)
  precorrin-2 + NAD(+) = sirohydrochlorin + NADH + 2 H(+) [RHEA:15613]

Pathway: siroheme biosynthesis (porphyrin-containing compound metabolism) in Haloarcula salinisoli.
